Glyoxylate and dicarboxylate metabolism - Thermococcus radiotolerans
KEGG pathway trl00630
Organism: Thermococcus radiotolerans (Prokaryotes > Archaea > Methanobacteriota > Thermococcus)
Derived from the reference map by orthology, which does not show that the pathway is active here.
Class: Metabolism > Carbohydrate metabolism

Propanoyl-CoA metabolism, propanoyl-CoA => succinyl-CoA (module M00741, partly present):
Step 1: Propanoyl-CoA => (S)-Methylmalonyl-CoA. Reaction R01859. No gene is listed for this step.
Step 2: (S)-Methylmalonyl-CoA => (R)-Methylmalonyl-CoA. (R)-Methylmalonyl-CoA <=> (S)-Methylmalonyl-CoA (R02765, EC 5.1.99.1). Catalysed by methylmalonyl-CoA/ethylmalonyl-CoA epimerase: A3L10_00495.
Step 3: (R)-Methylmalonyl-CoA <=> Succinyl-CoA (R00833, EC 5.4.99.2). Catalysed by methylmalonyl-CoA mutase, N-terminal domain: A3L10_00280; methylmalonyl-CoA mutase, C-terminal domain: A3L10_00485.

Further reactions:
* Acetyl-CoA => Acetoacetyl-CoA. 2 Acetyl-CoA <=> CoA + Acetoacetyl-CoA (R00238, EC 2.3.1.9). Catalysed by acetyl-CoA C-acetyltransferase: A3L10_06660.
* (2S)-Ethylmalonyl-CoA <=> (2R)-Ethylmalonyl-CoA (R09979, EC 5.1.99.1). Catalysed by methylmalonyl-CoA/ethylmalonyl-CoA epimerase: A3L10_00495.
* D-Ribulose 1,5-bisphosphate => 2-Phosphoglycolate + 3-Phospho-D-glycerate. D-Ribulose 1,5-bisphosphate + Oxygen <=> 3-Phospho-D-glycerate + 2-Phosphoglycolate (R03140, EC 4.1.1.39). Catalysed by ribulose-bisphosphate carboxylase large chain: A3L10_06225.
* 2-Phosphoglycolate => Glycolate. 2-Phosphoglycolate + H2O <=> Glycolate + Orthophosphate (R01334, EC 3.1.3.18). Catalysed by phosphoglycolate phosphatase: A3L10_04155; phosphoglycolate phosphatase: A3L10_09545.
* Glyoxylate + L-Glutamate => 2-Oxoglutarate + Glycine. Glycine + 2-Oxoglutarate <=> Glyoxylate + L-Glutamate (R00372, EC 2.6.1.-). Catalysed by 2-aminoadipate transaminase: A3L10_06690; glyoxylate aminotransferase: A3L10_04620.
* Glyoxylate => Glycine. L-Alanine + Glyoxylate <=> Pyruvate + Glycine (R00369, EC 2.6.1.-). Catalysed by 2-aminoadipate transaminase: A3L10_06690; glyoxylate aminotransferase: A3L10_04620.
* Glycine => L-Serine. 5,10-Methylenetetrahydrofolate + Glycine + H2O <=> Tetrahydrofolate + L-Serine (R00945, EC 2.1.2.1). Catalysed by glycine hydroxymethyltransferase: A3L10_01770.
* Hydroxypyruvate => D-Glycerate. D-Glycerate + NAD+ <=> Hydroxypyruvate + NADH + H+ (R01388, EC 1.1.1.26). Catalysed by glyoxylate reductase: A3L10_01160, A3L10_02995.
* Glycine => Ammonia. Glycine + Tetrahydrofolate + NAD+ <=> 5,10-Methylenetetrahydrofolate + Ammonia + CO2 + NADH + H+ (R01221, EC 1.4.1.27). Catalysed by glycine cleavage system P protein (glycine dehydrogenase) subunit 1: A3L10_04515; glycine cleavage system P protein (glycine dehydrogenase) subunit 2: A3L10_04520; glycine cleavage system T protein (aminomethyltransferase): A3L10_07770; glycine cleavage system H protein: A3L10_06485.
* Glycolate <=> Glyoxylate. Glycolate + NAD+ <=> Glyoxylate + NADH + H+ (R00717, EC 1.1.1.26). Catalysed by glyoxylate reductase: A3L10_01160, A3L10_02995.
* L-Glutamate => L-Glutamine. ATP + L-Glutamate + Ammonia <=> ADP + Orthophosphate + L-Glutamine (R00253, EC 6.3.1.2). Catalysed by glutamine synthetase: A3L10_09275.
* D-Glycerate => 2-Phospho-D-glycerate. D-Glycerate + ATP <=> 2-Phospho-D-glycerate + ADP (R08572, EC 2.7.1.165). Catalysed by glycerate 2-kinase: A3L10_06140.

Modules complete in this genome:
* Pentose bisphosphate pathway (nucleoside degradation), archaea, nucleoside/NMP => 3-PGA/glycerone phosphate (M00968)
